# Nutrient uptake > metal homeostasis > copper > regulation > bHLH-Ib-class iron/copper homeostasis regulator

Organism: Brassica napus
Source: MapMan bin assignment (PLAZA 5.0)

Genes assigned to this bin (33):
C04p35560, C06p23960, A09p49890, C02p28880, A04p03670, C07p13570, C04p35500, C04p35570, C04p35580, C08p32290, C06p24010, C06p24000, A04p03660, A07p23180, A07p23190, A09p49900, C08p32250, C06p45290, C03p01890, A04p03710, C06p23990, A02p17240, A09p49910, C04p35520, A07p08730,
A05p02160, A04p31440, C08p32280, C07p13560, C04p68850, A04p03650, A07p37550, A07p08740

Identifier: 25.4.3.1.3
Parent bin: Nutrient uptake > metal homeostasis > copper > regulation
